A KEGG organism pathway
Organism: Methanospirillum hungatei (Prokaryotes > Archaea > Methanobacteriota > Methanospirillum)
Derived from the reference map by orthology, which does not show that the pathway is active here.

Reactions
  Nitrogen => Ammonia. 16 ATP + Nitrogen + 8 Reduced ferredoxin + 8 H+ + 16 H2O <=> 16 Orthophosphate + 16 ADP + 8 Oxidized ferredoxin + 2 Ammonia + Hydrogen (R05185, EC 1.18.6.1). Catalysed by nitrogenase iron protein NifH: Mhun_0793.
  Ammonia => L-Glutamine. ATP + L-Glutamate + Ammonia <=> ADP + Orthophosphate + L-Glutamine (R00253, EC 6.3.1.2). Catalysed by glutamine synthetase: Mhun_0779.
  L-Glutamate <=> Ammonia. L-Glutamate + NADP+ + H2O <=> 2-Oxoglutarate + Ammonia + NADPH + H+ (R00248, EC 1.4.1.13). Catalysed by glutamate synthase (NADPH) small chain: Mhun_1117.
  L-Glutamine => L-Glutamate. 2 L-Glutamate + NADP+ <=> L-Glutamine + 2-Oxoglutarate + NADPH + H+ (R00114, EC 1.4.1.13). Catalysed by glutamate synthase (NADPH) small chain: Mhun_1117.
  CO2 => HCO3-. HCO3- + H+ <=> CO2 + H2O (R10092, EC 4.2.1.1). Catalysed by carbonic anhydrase: Mhun_1281, Mhun_1824.
  Hydroxylamine => Ammonia. Ammonia + NAD+ + H2O <=> Hydroxylamine + NADH + H+ (R00143, EC 1.7.99.1). Catalysed by hydroxylamine reductase: Mhun_2189.

This pathway is Nitrogen metabolism - Methanospirillum hungatei.
KEGG pathway mhu00910
Class: Metabolism > Energy metabolism
